# Pantothenate and CoA biosynthesis - Desulfobulbus oralis
KEGG pathway deo00770
Organism: Desulfobulbus oralis (Prokaryotes > Bacteria > Thermodesulfobacteriota > Desulfobulbus)
Projected from a reference pathway through KEGG orthologs, so not all of it need apply to this organism.
Class: Metabolism > Metabolism of cofactors and vitamins

Coenzyme A biosynthesis, pantothenate => CoA (module M00120, complete in this genome)
(1) Pantothenate => D-4'-Phosphopantothenate. ATP + Pantothenate <=> ADP + D-4'-Phosphopantothenate (R03018, EC 2.7.1.33). Catalysed by type III pantothenate kinase: CAY53_04175.
(2) D-4'-Phosphopantothenate => (R)-4'-Phosphopantothenoyl-L-cysteine. CTP + D-4'-Phosphopantothenate + L-Cysteine <=> CMP + Diphosphate + (R)-4'-Phosphopantothenoyl-L-cysteine (R04231, EC 6.3.2.5). Catalysed by phosphopantothenoylcysteine decarboxylase / phosphopantothenate---cysteine ligase: CAY53_07290.
(3) (R)-4'-Phosphopantothenoyl-L-cysteine => Pantetheine 4'-phosphate. (R)-4'-Phosphopantothenoyl-L-cysteine <=> Pantetheine 4'-phosphate + CO2 (R03269, EC 4.1.1.36). Catalysed by phosphopantothenoylcysteine decarboxylase / phosphopantothenate---cysteine ligase: CAY53_07290.
(4) Pantetheine 4'-phosphate <=> Dephospho-CoA. ATP + Pantetheine 4'-phosphate <=> Diphosphate + Dephospho-CoA (R03035, EC 2.7.7.3). Catalysed by pantetheine-phosphate adenylyltransferase: CAY53_10155.
(5) Dephospho-CoA => CoA. ATP + Dephospho-CoA <=> ADP + CoA (R00130, EC 2.7.1.24). Catalysed by dephospho-CoA kinase: CAY53_10980.

Pantothenate biosynthesis, valine/L-aspartate => pantothenate (module M00119, partly present)
(1) L-Valine <=> 3-Methyl-2-oxobutanoic acid. L-Valine + 2-Oxoglutarate <=> 3-Methyl-2-oxobutanoic acid + L-Glutamate (R01214, EC 2.6.1.42). Catalysed by branched-chain amino acid aminotransferase: CAY53_08040.
(2) 3-Methyl-2-oxobutanoic acid => 2-Dehydropantoate. 5,10-Methylenetetrahydrofolate + 3-Methyl-2-oxobutanoic acid + H2O <=> Tetrahydrofolate + 2-Dehydropantoate (R01226, EC 2.1.2.11). Catalysed by 3-methyl-2-oxobutanoate hydroxymethyltransferase: CAY53_04065.
(3) 2-Dehydropantoate <=> (R)-Pantoate. (R)-Pantoate + NADP+ <=> 2-Dehydropantoate + NADPH + H+ (R02472, EC 1.1.1.169). Catalysed by 2-dehydropantoate 2-reductase: CAY53_04060.
(4) New starting compound: L-Aspartate => beta-Alanine. Reaction R00489. No gene is listed for this step.
(5) (R)-Pantoate + beta-Alanine => Pantothenate. ATP + (R)-Pantoate + beta-Alanine <=> AMP + Diphosphate + Pantothenate (R02473, EC 6.3.2.1). Catalysed by pantoate--beta-alanine ligase: CAY53_03850.

Further reactions
- 3-Aminopropanal => beta-Alanine. 3-Aminopropanal + NAD+ + H2O <=> beta-Alanine + NADH + H+ (R00904, EC 1.2.1.3). Catalysed by aldehyde dehydrogenase (NAD+): CAY53_05565.
- Pantetheine 4'-phosphate <=> Dephospho-CoA. Dephospho-CoA + H2O <=> Pantetheine 4'-phosphate + AMP (R03036, EC 3.6.1.9). Catalysed by nucleoside triphosphate diphosphatase: CAY53_11290.
- CoA + Apo-[acyl-carrier protein] => Acyl-carrier protein + Adenosine 3',5'-bisphosphate. CoA + Apo-[acyl-carrier protein] <=> Adenosine 3',5'-bisphosphate + Acyl-carrier protein (R01625, EC 2.7.8.-). Catalysed by 4'-phosphopantetheinyl transferase: CAY53_08785, CAY53_03700.
- Pyruvate => (S)-2-Acetolactate. (S)-2-Acetolactate + CO2 <=> 2 Pyruvate (R00226, EC 2.2.1.6). Catalysed by acetolactate synthase I/II/III large subunit: CAY53_10180, CAY53_10190; acetolactate synthase I/III small subunit: CAY53_10175, CAY53_10185.
- (S)-2-Acetolactate => (R)-2,3-Dihydroxy-3-methylbutanoate. (R)-2,3-Dihydroxy-3-methylbutanoate + NADP+ <=> (S)-2-Acetolactate + NADPH + H+ (R04439, EC 1.1.1.86). Catalysed by ketol-acid reductoisomerase: CAY53_03810.
- (R)-2,3-Dihydroxy-3-methylbutanoate => 3-Methyl-2-oxobutanoic acid. (R)-2,3-Dihydroxy-3-methylbutanoate <=> 3-Methyl-2-oxobutanoic acid + H2O (R04441, EC 4.2.1.9). Catalysed by dihydroxy-acid dehydratase: CAY53_07550.
- Pantetheine => Pantetheine 4'-phosphate. ATP + Pantetheine <=> ADP + Pantetheine 4'-phosphate (R02971, EC 2.7.1.33). Catalysed by type III pantothenate kinase: CAY53_04175.
- N-((R)-Pantothenoyl)-L-cysteine => (R)-4'-Phosphopantothenoyl-L-cysteine. ATP + N-((R)-Pantothenoyl)-L-cysteine <=> ADP + (R)-4'-Phosphopantothenoyl-L-cysteine (R04391, EC 2.7.1.33). Catalysed by type III pantothenate kinase: CAY53_04175.

Modules complete in this genome
- Valine/isoleucine biosynthesis, pyruvate => valine / 2-oxobutanoate => isoleucine (M00019)
- Coenzyme A biosynthesis, pantothenate => CoA (M00120)
